# Vibrio anguillarum PF4-E2-5

Carbohydrate-active enzymes of this genome, by CAZy family (locus or protein name [GenBank protein]).
Taxonomy ID: 55601
Lineage: cellular organisms; Bacteria; Pseudomonadati; Pseudomonadota; Gammaproteobacteria; Vibrionales; Vibrionaceae; Vibrio
Glycoside Hydrolases (GH) in 37 proteins; GlycosylTransferases (GT) in 28 proteins; Carbohydrate Esterases (CE) in 3 proteins; Auxiliary Activitys (AA) in 1 proteins; Carbohydrate-Binding Modules (CBM) in 18 proteins

GH1 (1): DD828_06740 [AXM83508.1]
GH2 (1): DD828_06755 [AXM82368.1]
GH3 (2): DD828_10265 [AXM83037.1]; DD828_16885 [AXM84342.1]
GH9 (1): DD828_10645 [AXM83108.1]
GH13 (5): DD828_08550 [AXM82714.1]; DD828_15785 [AXM84131.1]; DD828_13900 [AXM83769.1]; DD828_15935 [AXM84160.1]; DD828_09495 (TreC) [AXM82891.1]
GH18 (1): DD828_13135 [AXM83628.1]
GH18+CBM5 (1): DD828_16070 [AXM84186.1]
GH19+CBM5 (1): DD828_09930 [AXM82971.1]
GH20 (2): DD828_03945 [AXM81849.1]; DD828_10655 [AXM83110.1]
GH23 (3): DD828_09695 [AXM82928.1]; DD828_10230 [AXM83030.1]; DD828_11350 [AXM83240.1]
GH23+CBM50+CBM50+CBM50 (1): DD828_03870 [AXM81835.1]
GH24 (1): DD828_14965 [AXM83976.1]
GH32 (1): DD828_06395 [AXM82299.1]
GH73 (1): DD828_04060 [AXM81871.1]
GH77 (1): DD828_16760 [AXM84319.1]
GH94 (1): DD828_10660 [AXM83111.1]
GH102 (1): DD828_03520 [AXM81768.1]
GH103 (1): DD828_08605 [AXM82724.1]
GHnc (4): DD828_16245 [AXM84220.1]; DD828_07090 [AXM82431.1]; DD828_04935 (MltG) [AXM82028.1]; DD828_09295 [AXM82855.1]
GT1 (1): DD828_02745 [AXM81620.1]
GT2 (3): DD828_01955 [AXM81478.1]; DD828_02105 [AXM81504.1]; DD828_05315 [AXM82102.1]
GT4 (6): DD828_01930 [AXM81473.1]; DD828_09425 [AXM82879.1]; DD828_01920 [AXM81471.1]; DD828_09435 [AXM82881.1]; DD828_09420 [AXM82878.1]; DD828_09400 [AXM82874.1]
GT4+CE4 (1): DD828_02030 [AXM81492.1]
GT5 (1): DD828_07950 [AXM82598.1]
GT9 (3): DD828_02050 (WaaF) [AXM81495.1]; DD828_02110 [AXM81505.1]; DD828_02100 [AXM81503.1]
GT19 (1): DD828_03825 [AXM81827.1]
GT25 (1): DD828_02045 [AXM81494.1]
GT26 (1): DD828_09390 [AXM82872.1]
GT28 (1): DD828_03145 (MurG) [AXM81696.1]
GT30 (1): DD828_02065 [AXM81498.1]
GT32 (1): DD828_02060 [AXM81497.1]
GT35 (1): DD828_16755 [AXM84318.1]
GT51 (2): DD828_01390 [AXM81369.1]; DD828_10725 (MrcB) [AXM83124.1]
GT119 (2): DD828_03140 [AXM81695.1]; DD828_09290 [AXM82854.1]
GT121 (1): DD828_02040 [AXM83479.1]
GT135 (1): DD828_01945 [AXM81476.1]
CE9 (1): DD828_09085 [AXM82814.1]
CE11 (1): DD828_03170 [AXM81701.1]
AA10+CBM5 (1): DD828_14735 [AXM83933.1]
CBM4+GH9 (1): DD828_08925 [AXM82784.1]
CBM5 (2): DD828_00085 [AXM83467.1]; DD828_14360 [AXM83859.1]
CBM5+CBM73+GH18 (1): DD828_08590 [AXM82721.1]
CBM5+GH18 (1): DD828_13385 [AXM83675.1]
CBM41+CBM48+GH13+GH13 (1): DD828_06275 (PulA) [AXM82278.1]
CBM48+GH13 (2): DD828_16765 [AXM84320.1]; DD828_15950 (GlgX) [AXM84162.1]
CBM50 (2): DD828_00355 [AXM81168.1]; DD828_11035 [AXM83182.1]
CBM50+CBM50+CBM50 (1): DD828_11805 [AXM83318.1]
CBM73+GH18 (1): DD828_02245 [AXM81531.1]